Organism: Homo sapiens
Evidence: text mining, prediction, high-throughput screens or automatic expansion of pathway diagrams; not curated as such by hand

Text-mined or predicted regulation:
1. CDC42 (Cell division control protein 42 homolog) acts on [this gene product] [REACH; PMID 29362425]
2. RHOA (Transforming protein RhoA) acts on [this gene product] [REACH; PMID 29362425]
3. Transcription factors without a cited paper, each regulates transcription of [this gene product]: CEBPA, CTCF, E2F4, EGR1, ETS1, FOS, FOXA1, GATA2, GATA3, HNF4A, PRDM14, RUNX1, STAT1, TAL1, TFAP2C, ZNF263 [PAZAR, DoRothEA confidence D]; HES1, SRF [ReMap, DoRothEA confidence D]
4. Phosphorylation at Ser385 by RAC1 [REACH; PMID 29362425]; RHOA [REACH; PMID 29362425]; CDC42 [REACH; PMID 29362425]

Target: HACE1
Identifier: Q8IYU2
Protein name: E3 ubiquitin-protein ligase HACE1